Urate degradation in Metarhizium anisopliae BRIP 53293

Class: Purine metabolism. Proteins placed by automatic annotation (unreviewed entries).

Sub-pathway: (S)-allantoin from urate
Step 1 of 3: factor independent urate hydroxylase (EC 1.7.3.3). Genes: H634G_00448 (A0A0D9PGZ6)
  urate + O2 + H2O = 5-hydroxyisourate + H2O2 [RHEA:21368]
